UMP biosynthesis via de novo pathway in Trypanosoma theileri

Class: Pyrimidine metabolism. Proteins placed by automatic annotation (unreviewed entries).

Sub-pathway: (S)-dihydroorotate from bicarbonate
Step 2 of 3: aspartate carbamoyltransferase (EC 2.1.3.2). Genes: TM35_000102110 (A0A1X0NZN0)
  carbamoyl phosphate + L-aspartate = N-carbamoyl-L-aspartate + phosphate + H(+) [RHEA:20013]

Sub-pathway: UMP from orotate
Step 2 of 2: orotidine-5'-phosphate decarboxylase (EC 4.1.1.23). Genes: TM35_000102100 (A0A1X0NZ36)
  orotidine 5'-phosphate + H(+) = UMP + CO2 [RHEA:11596]

Not placed at a step:
Member: dihydroorotate oxidase (fumarate) (EC 1.3.98.1). Genes: TM35_000102120 (A0A1X0NZ27)
  (S)-dihydroorotate + fumarate = orotate + succinate [RHEA:30059]
